Glycine biosynthesis in Thermosulfidibacter takaii ABI70S6

Class: Amino-acid biosynthesis. Proteins placed by automatic annotation (unreviewed entries).

Sub-pathway: glycine from L-serine
Step 1 of 1: glycine hydroxymethyltransferase (EC 2.1.2.1). Genes: glyA (TST_0529, A0A0S3QSS0)
  (6R)-5,10-methylene-5,6,7,8-tetrahydrofolate + glycine + H2O = (6S)-5,6,7,8-tetrahydrofolate + L-serine [RHEA:15481]
